A KEGG organism pathway
Organism: Streptomyces secundicynarae (Prokaryotes > Bacteria > Actinomycetota > Streptomyces)
Genes are placed on KEGG's reference pathway by orthology. The organism may not use every step.
Only part of this genome's gene assignments is listed here.

Reaction sequence 1
Step 1: 3-Phospho-D-glycerate => 3-Phosphonooxypyruvate. 3-Phospho-D-glycerate + NAD+ <=> 3-Phosphonooxypyruvate + NADH + H+ (R01513, EC 1.1.1.95). Catalysed by D-3-phosphoglycerate dehydrogenase / 2-oxoglutarate reductase: ABZO29_39770.
Step 2: 3-Phosphonooxypyruvate => O-Phospho-L-serine. O-Phospho-L-serine + 2-Oxoglutarate <=> 3-Phosphonooxypyruvate + L-Glutamate (R04173, EC 2.6.1.52). Catalysed by phosphoserine aminotransferase: serC (ABZO29_24570).
Step 3: O-Phospho-L-serine => L-Serine. O-Phospho-L-serine + H2O <=> L-Serine + Orthophosphate (R00582, EC 3.1.3.3). Catalysed by phosphoserine phosphatase: serB (ABZO29_34815).

Further reactions
  2-Phospho-D-glycerate <=> Phosphoenolpyruvate. 2-Phospho-D-glycerate <=> Phosphoenolpyruvate + H2O (R00658, EC 4.2.1.11). Catalysed by enolase 1/2/3: eno (ABZO29_26055), eno (ABZO29_39745).
  Phosphoenolpyruvate => Oxaloacetate. Orthophosphate + Oxaloacetate <=> H2O + Phosphoenolpyruvate + CO2 (R00345, EC 4.1.1.31). Catalysed by phosphoenolpyruvate carboxylase: ppc (ABZO29_25885).
  Acetyl phosphate <=> Acetyl-CoA. Acetyl-CoA + Orthophosphate <=> CoA + Acetyl phosphate (R00230, EC 2.3.1.8). Catalysed by phosphate acetyltransferase: pta (ABZO29_15215).
  (2S)-Lactyl-2-diphospho-5'-guanosine + 7,8-Didemethyl-8-hydroxy-5-deazariboflavin => Coenzyme F420-0. 7,8-Didemethyl-8-hydroxy-5-deazariboflavin + (2S)-Lactyl-2-diphospho-5'-guanosine <=> Coenzyme F420-0 + GMP (R09398, EC 2.7.8.28). Catalysed by LPPG:FO 2-phospho-L-lactate transferase: cofD (ABZO29_26460).
  D-Fructose 1,6-bisphosphate => D-Fructose 6-phosphate. D-Fructose 1,6-bisphosphate + H2O <=> D-Fructose 6-phosphate + Orthophosphate (R00762, EC 3.1.3.11). Catalysed by fructose-1,6-bisphosphatase II: glpX (ABZO29_17025).
  D-Fructose 6-phosphate => D-Fructose 1,6-bisphosphate. ATP + D-Fructose 6-phosphate <=> ADP + D-Fructose 1,6-bisphosphate (R00756, EC 2.7.1.11). Catalysed by ATP-dependent phosphofructokinase / diphosphate-dependent phosphofructokinase: ABZO29_15210, ABZO29_38780.
  Enolpyruvoyl-2-diphospho-5'-guanosine + 7,8-Didemethyl-8-hydroxy-5-deazariboflavin => Dehydro coenzyme F420-0. Enolpyruvoyl-2-diphospho-5'-guanosine + 7,8-Didemethyl-8-hydroxy-5-deazariboflavin <=> GMP + Dehydro coenzyme F420-0 (R12648, EC 2.7.8.28). Catalysed by LPPG:FO 2-phospho-L-lactate transferase: cofD.
  Formate => CO2. Formate + NAD+ <=> H+ + CO2 + NADH (R00519, EC 1.17.1.9). Catalysed by formate dehydrogenase major subunit: fdh (ABZO29_06315), fdhF (ABZO29_43735).

The pathway described above: Methane metabolism - Streptomyces secundicynarae
KEGG pathway ssec00680
Class: Metabolism > Energy metabolism

Modules complete in this genome
  Serine biosynthesis, glycerate-3P => serine (M00020)
